MapMan bin: Photosynthesis > photophosphorylation > chlororespiration > NADH dehydrogenase-like (NDH) complex > subcomplex A > component NdhM
Species: Arabidopsis thaliana
Database: MapMan bin assignment (MapMan store resource 532)
Identifier: 1.1.8.1.2.6
Parent bin: Photosynthesis > photophosphorylation > chlororespiration > NADH dehydrogenase-like (NDH) complex > subcomplex A

Genes assigned to this bin (1):
- NdhM (subunit NDH-M of NAD(P)H:plastoquinone dehydrogenase complex)
